Rhodotorula_sp_JG_1b (RamanLab/Metabolic-Modelling-of-the-ISS-Microbiome): Cell Envelope Biosynthesis
Organism: Rhodotorula sp.
10 reactions and 5 genes.
The model file names no subsystems; reactions are grouped by the subsystem or pathway that their identifiers have in BiGG, VMH, KEGG or MetaCyc, so a group may be only a fragment of its pathway.

1. fatty-acid-CoA ligase (octadecenoate transport via vectoral Co-A coupling), EC 6.2.1.3
   ATP + CoA + octadecenoate <-> AMP + Octadecenoyl-CoA + PPi  (cytosol)
   Genes: RHOSPDRAFT_26392 and RHOSPDRAFT_33168
   MetaNetX MNXR135809

2. fatty acid CoA ligase dodecanoate peroxisomal, EC 6.2.1.3
   ATP + CoA + ddca <-> AMP + Lauroyl-CoA + PPi  (z6)
   Genes: RHOSPDRAFT_27524
   MetaNetX MNXR135805

3. fatty-acid-CoA ligase (octadecanoate transport via vectoral Co-A coupling), EC 6.2.1.3
   ATP + CoA + ocdca <-> AMP + PPi + strcoa  (cytosol)
   Genes: RHOSPDRAFT_26392 and RHOSPDRAFT_33168
   MetaNetX MNXR102141

4. fatty acid CoA ligase tetradecenoate peroxisomal, EC 6.2.1.3
   ATP + CoA + tetradecenoate <-> AMP + PPi + Tetradecenoyl-CoA  (z6)
   Genes: RHOSPDRAFT_27524
   MetaNetX MNXR135807

5. fatty-acid-CoA ligase (hexadecenoate transport via vectoral Co-A coupling), EC 6.2.1.3
   ATP + CoA + hexadecenoate <-> AMP + Hexadecenoyl-CoA + PPi  (cytosol)
   Genes: RHOSPDRAFT_26392 and RHOSPDRAFT_33168
   MetaNetX MNXR135808

6. fatty acid CoA ligase decanoate peroxisomal, EC 6.2.1.3
   ATP + CoA + Decanoate <-> AMP + Decanoyl-CoA + PPi  (z6)
   Genes: RHOSPDRAFT_27524
   MetaNetX MNXR135804

7. fatty-acyl-ACP hydrolase, EC 3.1.2.14
   H2O + Tetradecenoyl-ACP <-> ACP + H+ + tetradecenoate  (cytosol)
   Genes: RHOSPDRAFT_17435 and RHOSPDRAFT_19103
   MetaNetX MNXR135798

8. fatty-acid-CoA ligase (tetradecenoate transport via vectoral Co-A coupling), EC 6.2.1.3
   ATP + CoA + tetradecenoate <-> AMP + PPi + Tetradecenoyl-CoA  (cytosol)
   Genes: RHOSPDRAFT_26392 and RHOSPDRAFT_33168
   MetaNetX MNXR135807

9. fatty acid CoA ligase octanoate peroxisomal, EC 6.2.1.3
   ATP + CoA + octanoate <-> AMP + Octanoyl-CoA + PPi  (z6)
   Genes: RHOSPDRAFT_27524
   MetaNetX MNXR135811

10. fatty acid CoA ligase hexadecenoate peroxisomal, EC 6.2.1.3
   ATP + CoA + hexadecenoate <-> AMP + Hexadecenoyl-CoA + PPi  (z6)
   Genes: RHOSPDRAFT_27524
   MetaNetX MNXR135808